# Nucleotide metabolism > pyrimidines > catabolism > pseudouridine catabolic pathway

Organism: Actinidia chinensis
Source: MapMan bin assignment (PLAZA 5.0)

Nucleotide metabolism > pyrimidines > catabolism > pseudouridine catabolic pathway > pseudouridine kinase (PUKI) (1):
Actinidia17824

Nucleotide metabolism > pyrimidines > catabolism > pseudouridine catabolic pathway > pseudouridine monophosphate glycosylase (PUMY) (1):
Actinidia16358

Identifier: 6.2.4.7
Parent bin: Nucleotide metabolism > pyrimidines > catabolism
Child terms with annotated genes: Nucleotide metabolism > pyrimidines > catabolism > pseudouridine catabolic pathway > pseudouridine kinase (PUKI) (1); Nucleotide metabolism > pyrimidines > catabolism > pseudouridine catabolic pathway > pseudouridine monophosphate glycosylase (PUMY) (1)
